A KEGG organism pathway
Organism: Aerococcus sanguinicola (Prokaryotes > Bacteria > Bacilli > Aerococcus)
The steps and any description are KEGG's general ones. This genome's genes are matched to them by orthology.

[Reactions]
- Sulfatide => Galactosylceramide. Sulfatide + H2O <=> Galactosylceramide + Sulfate (R04856, EC 3.1.6.8). Catalysed by arylsulfatase A: AWM72_02995.
- Lactosylceramide sulfate => Lactosylceramide. Lactosylceramide sulfate + H2O <=> Lactosylceramide + Sulfate (R12961, EC 3.1.6.8). Catalysed by arylsulfatase A: AWM72_02995.

The pathway described above: Sphingolipid metabolism - Aerococcus sanguinicola
KEGG pathway asan00600
Class: Metabolism > Lipid metabolism
